# Starch and sucrose metabolism - Terriglobus roseus
KEGG pathway trs00500
Organism: Terriglobus roseus (Prokaryotes > Bacteria > Acidobacteriota > Terriglobus)
Derived from the reference map by orthology, which does not show that the pathway is active here.
Class: Metabolism > Carbohydrate metabolism

Trehalose biosynthesis, D-glucose-1P => trehalose (module M00565, complete in this genome):
(1) D-Glucose 1-phosphate => ADP-glucose. ATP + D-Glucose 1-phosphate <=> Diphosphate + ADP-glucose (R00948, EC 2.7.7.27). Catalysed by glucose-1-phosphate adenylyltransferase: Terro_3642.
(2) ADP-glucose => Amylose. ADP-glucose + Amylose <=> ADP + Amylose (R02421, EC 2.4.1.21). Catalysed by starch synthase: Terro_2284, Terro_2648.
(3) Amylose <=> Starch (R02110, EC 2.4.1.18). Catalysed by 1,4-alpha-glucan branching enzyme: Terro_3559.
(4) Starch => Maltodextrin. Starch + n H2O <=> (n+1) Maltodextrin (R11261, EC 3.2.1.68). Catalysed by isoamylase: Terro_1470, Terro_2276.
(5) Maltodextrin <=> 1-alpha-D-[(1->4)-alpha-D-Glucosyl](n-1)-alpha-D-glucopyranoside (R01824, EC 5.4.99.15). Catalysed by (1->4)-alpha-D-glucan 1-alpha-D-glucosylmutase: Terro_0856.
(6) 1-alpha-D-[(1->4)-alpha-D-Glucosyl](n-1)-alpha-D-glucopyranoside => alpha,alpha-Trehalose. 1-alpha-D-[(1->4)-alpha-D-Glucosyl](n-1)-alpha-D-glucopyranoside + H2O <=> alpha,alpha-Trehalose + Maltodextrin (R11256, EC 3.2.1.141). Catalysed by maltooligosyltrehalose trehalohydrolase: Terro_0857, Terro_0980.

Glycogen degradation, glycogen => glucose-6P (module M00855, partly present):
(1) Starch => D-Glucose 1-phosphate. Starch + Orthophosphate <=> Amylose + D-Glucose 1-phosphate (R02111, EC 2.4.1.1). Catalysed by glycogen phosphorylase: Terro_0308; 4-alpha-glucanotransferase: Terro_1695.
(2) D-Glucose 1-phosphate <=> D-Glucose 6-phosphate (R08639, EC 5.4.2.2). Catalysed by phosphoglucomutase: Terro_0712.

Further reactions:
D-Glucose 1-phosphate => UDP-glucose. UTP + D-Glucose 1-phosphate <=> Diphosphate + UDP-glucose (R00289, EC 2.7.7.9). Catalysed by UTP--glucose-1-phosphate uridylyltransferase: Terro_3932.
D-Glucose 1-phosphate => CDP-glucose. CTP + D-Glucose 1-phosphate <=> Diphosphate + CDP-glucose (R00956, EC 2.7.7.33). Catalysed by glucose-1-phosphate cytidylyltransferase: Terro_1626.
D-Glucose => D-Glucose 6-phosphate. ATP + D-Glucose <=> ADP + D-Glucose 6-phosphate (R00299, EC 2.7.1.2). Catalysed by glucokinase: Terro_0305, Terro_1000.
D-Glucose 6-phosphate <=> D-Fructose 6-phosphate (R00771, EC 5.3.1.9). Catalysed by glucose-6-phosphate isomerase: Terro_1592.
alpha-Maltose 1-phosphate => Amylose. alpha-Maltose 1-phosphate + Amylose(n) <=> Orthophosphate + Amylose(n+2) (R09994, EC 2.4.99.16). Catalysed by starch synthase (maltosyl-transferring): Terro_0854.
Cellobiose => D-Glucose. Cellobiose + H2O <=> 2 D-Glucose (R00306, EC 3.2.1.21). Catalysed by beta-glucosidase: Terro_1096, Terro_1273, Terro_3041; beta-glucosidase: Terro_3834.
Cellodextrin => Cellobiose + D-Glucose. Cellodextrin + (n-2) H2O <=> (n-2) D-Glucose + Cellobiose (R02887, EC 3.2.1.21). Catalysed by beta-glucosidase: Terro_1096, Terro_1273, Terro_3041; beta-glucosidase: Terro_3834.
Starch => D-Glucose. Starch + H2O <=> D-Glucose + Starch (R01790, EC 3.2.1.3). Catalysed by glucoamylase: Terro_0994.
Starch <=> Dextrin + Maltose (R02112, EC 3.2.1.1). Catalysed by alpha-amylase: Terro_1447, Terro_2159, Terro_2523; maltose alpha-D-glucosyltransferase / alpha-amylase: Terro_0853.
Maltose => D-Glucose. Maltose + H2O <=> 2 D-Glucose (R00028, EC 3.2.1.20). Catalysed by alpha-glucosidase: Terro_1225.
Maltose <=> alpha,alpha-Trehalose (R01557, EC 5.4.99.16). Catalysed by maltose alpha-D-glucosyltransferase / alpha-amylase: Terro_0853.
Maltose => D-Glucose + Amylose. Amylose + n D-Glucose <=> n Maltose (R05196, EC 2.4.1.25). Catalysed by 4-alpha-glucanotransferase: Terro_1695.
Dextrin => D-Glucose. Dextrin + H2O <=> D-Glucose + Dextrin (R01791, EC 3.2.1.10, 3.2.1.3). Catalysed by glucoamylase: Terro_0994; oligo-1,6-glucosidase: Terro_0505.
Maltodextrin => Maltose. Maltodextrin + H2O <=> Maltose (R11262, EC 3.2.1.1). Catalysed by alpha-amylase: Terro_1447, Terro_2159, Terro_2523; maltose alpha-D-glucosyltransferase / alpha-amylase: Terro_0853.
Sucrose => D-Glucose + D-Fructose. Sucrose + H2O <=> D-Fructose + D-Glucose (R00801, EC 3.2.1.10, 3.2.1.20, 3.2.1.26). Catalysed by oligo-1,6-glucosidase: Terro_0505; alpha-glucosidase: Terro_1225; beta-fructofuranosidase: Terro_2236, Terro_2600.
D-Fructose => D-Fructose 6-phosphate. ATP + D-Fructose <=> ADP + D-Fructose 6-phosphate (R00760, EC 2.7.1.4). Catalysed by fructokinase: Terro_1381.
Sucrose 6-phosphate => D-Fructose + D-Glucose 6-phosphate. Sucrose 6-phosphate + H2O <=> D-Fructose + D-Glucose 6-phosphate (R03921, EC 3.2.1.26). Catalysed by beta-fructofuranosidase: Terro_2236, Terro_2600.
Isomaltose => D-Glucose. Isomaltose + H2O <=> alpha-D-Glucose + D-Glucose (R01718, EC 3.2.1.10). Catalysed by oligo-1,6-glucosidase: Terro_0505.
UDP-glucose => Cellulose. UDP-glucose + Cellulose <=> UDP + Cellulose (R02889, EC 2.4.1.12). Catalysed by cellulose synthase (UDP-forming): Terro_0419, Terro_1432.
beta-D-Glucoside => D-Glucose. beta-D-Glucoside + H2O <=> D-Glucose + ROH (R03527, EC 3.2.1.21). Catalysed by beta-glucosidase: Terro_1096, Terro_1273, Terro_3041; beta-glucosidase: Terro_3834.

Modules complete in this genome:
Trehalose biosynthesis, D-glucose-1P => trehalose (M00565)
Glycogen biosynthesis, glucose-1P => glycogen/starch (M00854)
